Organism: Pseudonocardia kunmingensis. Proteins placed by automatic annotation (unreviewed entries).

Sub-pathway: malonyl-CoA from acetyl-CoA
Step 1 of 1: acetyl-CoA carboxytransferase (EC 2.1.3.15). Genes: FB558_3766 (A0A543DPE8)
  N(6)-carboxybiotinyl-L-lysyl-[protein] + acetyl-CoA = N(6)-biotinyl-L-lysyl-[protein] + malonyl-CoA [RHEA:54728]

Not placed at a step:
Other members. Genes: FB558_8345 (A0A543CXI6)

Pathway: malonyl-CoA biosynthesis (lipid metabolism) in Pseudonocardia kunmingensis.
